A KEGG organism pathway
Organism: Xanthomonas sacchari (Prokaryotes > Bacteria > other Gammaproteobacteria > Xanthomonas)
Projected from a reference pathway through KEGG orthologs, so not all of it need apply to this organism.

Reaction sequence 1:
1. L-Glutamate => L-Glutamyl-tRNA(Glu). tRNA(Glu) + L-Glutamate + ATP <=> L-Glutamyl-tRNA(Glu) + Diphosphate + AMP (R05578, EC 6.1.1.17). Catalysed by glutamyl-tRNA synthetase: SB85_18930.
2. L-Glutamyl-tRNA(Glu) => (S)-4-Amino-5-oxopentanoate. L-Glutamyl-tRNA(Glu) + NADPH + H+ <=> (S)-4-Amino-5-oxopentanoate + tRNA(Glu) + NADP+ (R04109, EC 1.2.1.70). Catalysed by glutamyl-tRNA reductase: SB85_08345.
3. (S)-4-Amino-5-oxopentanoate => 5-Aminolevulinate. 5-Aminolevulinate <=> (S)-4-Amino-5-oxopentanoate (R02272, EC 5.4.3.8). Catalysed by glutamate-1-semialdehyde 2,1-aminomutase: SB85_05000, SB85_17490.
4. 5-Aminolevulinate => Porphobilinogen. 2 5-Aminolevulinate <=> Porphobilinogen + 2 H2O (R00036, EC 4.2.1.24). Catalysed by porphobilinogen synthase: SB85_14365.
5. Porphobilinogen => Hydroxymethylbilane. 4 Porphobilinogen + H2O <=> Hydroxymethylbilane + 4 Ammonia (R00084, EC 2.5.1.61). Catalysed by hydroxymethylbilane synthase: SB85_16455.
6. Hydroxymethylbilane => Uroporphyrinogen III. Hydroxymethylbilane <=> Uroporphyrinogen III + H2O (R03165, EC 4.2.1.75). Catalysed by uroporphyrinogen-III synthase: SB85_13725.
7. Uroporphyrinogen III => Coproporphyrinogen III. Uroporphyrinogen III <=> Coproporphyrinogen III + 4 CO2 (R03197, EC 4.1.1.37). Catalysed by uroporphyrinogen decarboxylase: hemE (SB85_19725).
8. Coproporphyrinogen III => Protoporphyrinogen IX. Coproporphyrinogen III + Oxygen <=> Protoporphyrinogen IX + 2 CO2 + 2 H2O (R03220, EC 1.3.3.3). Catalysed by coproporphyrinogen III oxidase: SB85_12215. Alternatively: Coproporphyrinogen III + 2 S-Adenosyl-L-methionine <=> Protoporphyrinogen IX + 2 CO2 + 2 L-Methionine + 2 5'-Deoxyadenosine (R06895, EC 1.3.98.3). Catalysed by oxygen-independent coproporphyrinogen III oxidase: SB85_20220.
9. Protoporphyrinogen IX => Protoporphyrin. Protoporphyrinogen IX + 3 Acceptor <=> Protoporphyrin + 3 Reduced acceptor (R12605, EC 1.3.99.-). Catalysed by protoporphyrinogen IX oxidase: SB85_05220.
10. Protoporphyrin => Heme. Protoporphyrin + Fe2+ <=> Heme + 2 H+ (R00310, EC 4.98.1.1). Catalysed by protoporphyrin/coproporphyrin ferrochelatase: SB85_12100.

Reaction sequence 2:
1. L-Glutamyl-tRNA(Glu) => (S)-4-Amino-5-oxopentanoate. Reaction R04109 (SB85_08345), as in step 2 of reaction sequence 1.
2. (S)-4-Amino-5-oxopentanoate => 5-Aminolevulinate. Reaction R02272 (SB85_05000, SB85_17490), as in step 3 of reaction sequence 1.
3. 5-Aminolevulinate => Porphobilinogen. Reaction R00036 (SB85_14365), as in step 4 of reaction sequence 1.
4. Porphobilinogen => Hydroxymethylbilane. Reaction R00084 (SB85_16455), as in step 5 of reaction sequence 1.
5. Hydroxymethylbilane => Uroporphyrinogen III. Reaction R03165 (SB85_13725), as in step 6 of reaction sequence 1.
6. Uroporphyrinogen III => Precorrin 2. 2 S-Adenosyl-L-methionine + Uroporphyrinogen III <=> 2 S-Adenosyl-L-homocysteine + Precorrin 2 (R03194, EC 2.1.1.107). Catalysed by uroporphyrin-III C-methyltransferase / precorrin-2 dehydrogenase / sirohydrochlorin ferrochelatase: SB85_18010; uroporphyrin-III C-methyltransferase: SB85_13720.
7. Precorrin 2 => Sirohydrochlorin. Precorrin 2 + NAD+ <=> Sirohydrochlorin + NADH + H+ (R03947, EC 1.3.1.76). Catalysed by uroporphyrin-III C-methyltransferase / precorrin-2 dehydrogenase / sirohydrochlorin ferrochelatase: SB85_18010; precorrin-2 dehydrogenase: SB85_16365.
8. Sirohydrochlorin => Siroheme. Siroheme + 2 H+ <=> Fe2+ + Sirohydrochlorin (R02864, EC 4.99.1.4). Catalysed by uroporphyrin-III C-methyltransferase / precorrin-2 dehydrogenase / sirohydrochlorin ferrochelatase: SB85_18010.

Further reactions:
- Cob(II)yrinate a,c diamide => Adenosyl cobyrinate a,c diamide. 2 ATP + 2 Cob(II)yrinate a,c diamide + [Reduced NADPH---hemoprotein reductase] <=> 2 Triphosphate + 2 Adenosyl cobyrinate a,c diamide + [Oxidized NADPH---hemoprotein reductase] (R12184, EC 2.5.1.17). Catalysed by cob(I)alamin adenosyltransferase: SB85_08685.
- Coproporphyrin III => Fe-coproporphyrin III. Fe-coproporphyrin III + 2 H+ <=> Coproporphyrin III + Fe2+ (R11329, EC 4.99.1.9). Catalysed by protoporphyrin/coproporphyrin ferrochelatase: SB85_12100.
- Cob(I)yrinate a,c diamide => Adenosyl cobyrinate a,c diamide. Cob(I)yrinate a,c diamide + ATP <=> Adenosyl cobyrinate a,c diamide + Triphosphate (R05220, EC 2.5.1.17). Catalysed by cob(I)alamin adenosyltransferase: SB85_08685.
- Uroporphyrinogen I => Coproporphyrinogen I. Uroporphyrinogen I <=> Coproporphyrinogen I + 4 CO2 (R04972, EC 4.1.1.37). Catalysed by uroporphyrinogen decarboxylase: hemE.
- Fe2+ => Fe3+. Oxygen + 4 Fe2+ + 4 H+ <=> 4 Fe3+ + 2 H2O (R00078, EC 1.16.3.1). Catalysed by bacterioferritin: SB85_05025, SB85_07325, SB85_11100.
- Heme => Heme O. Heme + H2O + trans,trans-Farnesyl diphosphate <=> Heme O + Diphosphate (R07411, EC 2.5.1.141). Catalysed by heme o synthase: SB85_15120.
- Heme O => Heme A. Heme O + H2O + 2 Acceptor <=> Heme A + 2 Reduced acceptor (R07412, EC 1.17.99.9). Catalysed by heme a synthase: SB85_15115.
- Heme => Biliverdin-IX-delta + Fe2+. Heme + 3 Reduced acceptor + 3 Oxygen <=> Biliverdin-IX-delta + CO + Fe2+ + 3 Acceptor + 3 H2O (R11816, EC 1.14.99.58). Catalysed by heme oxygenase (biliverdin-IX-beta and delta-forming): SB85_17620.
- Heme => Biliverdin-IX-beta + Fe2+. Heme + 3 Reduced acceptor + 3 Oxygen <=> Biliverdin-IX-beta + CO + Fe2+ + 3 Acceptor + 3 H2O (R11817, EC 1.14.99.58). Catalysed by heme oxygenase (biliverdin-IX-beta and delta-forming): SB85_17620.
- Cob(I)alamin => Cobamide coenzyme. ATP + Cob(I)alamin <=> Triphosphate + Cobamide coenzyme (R01492, EC 2.5.1.17). Catalysed by cob(I)alamin adenosyltransferase: SB85_08685.
- Cobinamide => Adenosyl cobinamide. ATP + Cobinamide <=> Triphosphate + Adenosyl cobinamide (R07268, EC 2.5.1.17). Catalysed by cob(I)alamin adenosyltransferase: SB85_08685.

Compounds on the reference map, across all species:
L-Glutamate; Heme; Glycine; L-Threonine; Cobamide coenzyme; 5-Aminolevulinate; Bilirubin; Biliverdin; Cytochrome c; Cob(II)alamin; Siroheme; Cob(I)alamin; Porphobilinogen; Aquacob(III)alamin; Hydroxymethylbilane; Uroporphyrinogen III; Protoporphyrinogen IX; Hemoglobin; Chlorophyllide; Protoporphyrin; Precorrin 2; Uroporphyrin III; 4,5-Dioxopentanoate; Cyanocobalamin; Protochlorophyllide; L-Glutamyl-tRNA(Glu); Transferrin[Fe(II)]2; Dimethylbenzimidazole; Transferrin[Fe(III)]2; (R)-1-Aminopropan-2-ol; Coproporphyrinogen III; Aminoimidazole ribotide; Magnesium protoporphyrin; (S)-4-Amino-5-oxopentanoate; D-1-Aminopropan-2-ol O-phosphate; Magnesium protoporphyrin monomethyl ester; N1-(5-Phospho-alpha-D-ribosyl)-5,6-dimethylbenzimidazole; Chlorophyll a; Chlorophyll b; Uroporphyrinogen I; Uroporphyrin I; Coproporphyrinogen I; Coproporphyrin I; Coproporphyrin III; Precorrin 3A; Cobyrinate; Cobinamide; alpha-Ribazole; Coenzyme F430; Sirohydrochlorin; Apoferritin; Apotransferrin; Oxyhemoglobin; Myoglobin; Cytochrome a; Catalase; Peroxidase; (3Z)-Phycocyanobilin; Bilirubin beta-diglucuronide; L-Urobilinogen; I-Urobilinogen; D-Urobilinogen; L-Urobilin; Urobilin; D-Urobilin; Pheophytin a; Bacteriopheophytin; (3Z)-Phycoerythrobilin; (3Z)-Phytochromobilin; Precorrin 6Y; Precorrin 6X; Hydrogenobyrinate; Precorrin 3B; Precorrin 4; Precorrin 8X; Precorrin 5; Hydrogenobyrinate a,c diamide; Cob(II)yrinate a,c diamide; Cob(I)yrinate a,c diamide; Adenosyl cobyrinate a,c diamide; Adenosyl cobyrinate hexaamide; Adenosyl cobinamide; Adenosyl cobinamide phosphate; Adenosine-GDP-cobinamide; Bacteriochlorophyll a; Bacteriochlorophyll b; Cobalt-sirohydrochlorin; Cobalt-precorrin 4; Cobalt-precorrin 6; Cobalt-dihydro-precorrin 6; Cobalt-precorrin 8; 15,16-Dihydrobiliverdin; 13(1)-Hydroxy-magnesium-protoporphyrin IX 13-monomethyl ester; 13(1)-Oxo-magnesium-protoporphyrin IX 13-monomethyl ester; Divinylprotochlorophyllide; Divinyl chlorophyllide a; Divinylchlorophyll a; Zn-Bacteriochlorophyll a; L-Threonine O-3-phosphate; Fe2+; Fe3+; Heme A; Heme O; Cobalt-precorrin 5A; Cobalt-precorrin 5B; Cobalt-precorrin 7; 7(1)-Hydroxychlorophyllide a; Chlorophyllide b; Cobalt-factor III; Pheophorbide a; Red chlorophyll catabolite; Pyropheophorbide a; Primary fluorescent chlorophyll catabolite; 7(1)-Hydroxychlorophyll a; 3-Vinylbacteriochlorophyllide a; 3-Hydroxyethylbacteriochlorophyllide a; 3-Hydroxyethylchlorophyllide a; Bacteriochlorophyllide a; Bacteriochlorophyllide b; 8-Ethyl-12-methyl-3-vinylbacteriochlorophyllide d; Bacteriochlorophyllide d; Bacteriochlorophyllide c; Bacteriochlorophyll d; Bacteriochlorophyll c; Ferritin; 5-Oxo-delta-bilirubin; Geranylgeranyl bacteriochlorophyllide a; Fe-coproporphyrin III; 8,12-Diethyl-3-vinylbacteriochlorophyllide d; 12-Ethyl-8-propyl-3-vinylbacteriochlorophyllide d; 12-Ethyl-8-isobutyl-3-vinylbacteriochlorophyllide d; 8-Ethyl-12-methylbacteriochlorophyllide d; 8,12-Diethylbacteriochlorophyllide d; 12-Ethyl-8-propylbacteriochlorophyllide d; 12-Ethyl-8-isobutylbacteriochlorophyllide d; Geranylgeranyl bacteriochlorophyllide b; Nickel-sirohydrochlorin; Nickel-sirohydrochlorin a,c-diamide; 15,17(3)-Seco-F430-17(3)-acid; Bacteriochlorophyllide e; Biliverdin-IX-delta; Biliverdin-IX-beta; 5-Hydroxybenzimidazole; 12,18-Didecarboxysiroheme; Dihydro-heme d1; Heme d1; 5-Methoxybenzimidazole; 5-Methoxy-6-methylbenzimidazole

Name of this pathway: Porphyrin metabolism - Xanthomonas sacchari
KEGG pathway xsa00860
Class: Metabolism > Metabolism of cofactors and vitamins

Porphyrins are a group of chemical compounds with the backbone ring structure consisting of four linked pyrrole units. Metal complexes of porphyrins, as well as those of corrinoids with the one-carbon shorter ring structure, play important biological roles. They include iron-containing heme, magnesium-containing chlorophyll, nickel-containing coenzyme F430 and cobalt-containing cobamide (such as vitamin B12 coenzyme) as shown in this map.

Modules complete in this genome:
- Heme biosynthesis, plants and bacteria, glutamate => heme (M00121)
- Siroheme biosynthesis, glutamyl-tRNA => siroheme (M00846)

Related pathways:
- Purine metabolism; Alanine, aspartate and glutamate metabolism; Glycine, serine and threonine metabolism; Riboflavin metabolism
